A KEGG organism pathway
Organism: Mucilaginibacter rubeus (Prokaryotes > Bacteria > Bacteroidota > Mucilaginibacter)
The steps and any description are KEGG's general ones. This genome's genes are matched to them by orthology.

Reaction sequence 1
1. Pantothenate => D-4'-Phosphopantothenate. ATP + Pantothenate <=> ADP + D-4'-Phosphopantothenate (R03018, EC 2.7.1.33). Catalysed by type III pantothenate kinase: DEO27_020405.
2. D-4'-Phosphopantothenate => (R)-4'-Phosphopantothenoyl-L-cysteine. CTP + D-4'-Phosphopantothenate + L-Cysteine <=> CMP + Diphosphate + (R)-4'-Phosphopantothenoyl-L-cysteine (R04231, EC 6.3.2.5). Catalysed by phosphopantothenoylcysteine decarboxylase / phosphopantothenate---cysteine ligase: coaBC (DEO27_023090).
3. (R)-4'-Phosphopantothenoyl-L-cysteine => Pantetheine 4'-phosphate. (R)-4'-Phosphopantothenoyl-L-cysteine <=> Pantetheine 4'-phosphate + CO2 (R03269, EC 4.1.1.36). Catalysed by phosphopantothenoylcysteine decarboxylase / phosphopantothenate---cysteine ligase: coaBC.
4. Pantetheine 4'-phosphate <=> Dephospho-CoA. ATP + Pantetheine 4'-phosphate <=> Diphosphate + Dephospho-CoA (R03035, EC 2.7.7.3). Catalysed by pantetheine-phosphate adenylyltransferase: coaD (DEO27_009245).
5. Dephospho-CoA => CoA. ATP + Dephospho-CoA <=> ADP + CoA (R00130, EC 2.7.1.24). Catalysed by dephospho-CoA kinase: DEO27_018015.

Reaction sequence 2 (genes listed for only part of it)
1. L-Valine <=> 3-Methyl-2-oxobutanoic acid. L-Valine + 2-Oxoglutarate <=> 3-Methyl-2-oxobutanoic acid + L-Glutamate (R01214, EC 2.6.1.42). Catalysed by branched-chain amino acid aminotransferase: DEO27_018235, DEO27_021745.
2. 3-Methyl-2-oxobutanoic acid => 2-Dehydropantoate. 5,10-Methylenetetrahydrofolate + 3-Methyl-2-oxobutanoic acid + H2O <=> Tetrahydrofolate + 2-Dehydropantoate (R01226, EC 2.1.2.11). Catalysed by 3-methyl-2-oxobutanoate hydroxymethyltransferase: panB (DEO27_030415).
3. 2-Dehydropantoate <=> (R)-Pantoate. Reaction R02472. No gene is listed for this step.
4. New starting compound: L-Aspartate => beta-Alanine. L-Aspartate <=> beta-Alanine + CO2 (R00489, EC 4.1.1.11). Catalysed by aspartate 1-decarboxylase: DEO27_023005.
5. (R)-Pantoate + beta-Alanine => Pantothenate. ATP + (R)-Pantoate + beta-Alanine <=> AMP + Diphosphate + Pantothenate (R02473, EC 6.3.2.1). Catalysed by pantoate--beta-alanine ligase: DEO27_023010.

Further reactions
* 3-Aminopropanal => beta-Alanine. 3-Aminopropanal + NAD+ + H2O <=> beta-Alanine + NADH + H+ (R00904, EC 1.2.1.3). Catalysed by aldehyde dehydrogenase (NAD+): DEO27_017195.
* CoA + Apo-[acyl-carrier protein] => Acyl-carrier protein + Adenosine 3',5'-bisphosphate. CoA + Apo-[acyl-carrier protein] <=> Adenosine 3',5'-bisphosphate + Acyl-carrier protein (R01625, EC 2.7.8.7). Catalysed by holo-[acyl-carrier protein] synthase: acpS (DEO27_024650).
* Pyruvate => (S)-2-Acetolactate. (S)-2-Acetolactate + CO2 <=> 2 Pyruvate (R00226, EC 2.2.1.6). Catalysed by acetolactate synthase I/II/III large subunit: ilvB (DEO27_019455); acetolactate synthase I/III small subunit: ilvN (DEO27_019460).
* (S)-2-Acetolactate => (R)-2,3-Dihydroxy-3-methylbutanoate. (R)-2,3-Dihydroxy-3-methylbutanoate + NADP+ <=> (S)-2-Acetolactate + NADPH + H+ (R04439, EC 1.1.1.86). Catalysed by ketol-acid reductoisomerase: ilvC (DEO27_019465).
* (R)-2,3-Dihydroxy-3-methylbutanoate => 3-Methyl-2-oxobutanoic acid. (R)-2,3-Dihydroxy-3-methylbutanoate <=> 3-Methyl-2-oxobutanoic acid + H2O (R04441, EC 4.2.1.9). Catalysed by dihydroxy-acid dehydratase: ilvD (DEO27_019450).
* Pantetheine => Pantetheine 4'-phosphate. ATP + Pantetheine <=> ADP + Pantetheine 4'-phosphate (R02971, EC 2.7.1.33). Catalysed by type III pantothenate kinase: DEO27_020405.
* N-((R)-Pantothenoyl)-L-cysteine => (R)-4'-Phosphopantothenoyl-L-cysteine. ATP + N-((R)-Pantothenoyl)-L-cysteine <=> ADP + (R)-4'-Phosphopantothenoyl-L-cysteine (R04391, EC 2.7.1.33). Catalysed by type III pantothenate kinase: DEO27_020405.

The pathway described above: Pantothenate and CoA biosynthesis - Mucilaginibacter rubeus
KEGG pathway mrub00770
Class: Metabolism > Metabolism of cofactors and vitamins

Modules complete in this genome
* Valine/isoleucine biosynthesis, pyruvate => valine / 2-oxobutanoate => isoleucine (M00019)
* Coenzyme A biosynthesis, pantothenate => CoA (M00120)
